Organism: Arabidopsis thaliana
Source: MapMan bin assignment (PLAZA 5.0)

Genes assigned to this bin (1):
- AT1G14810 (semialdehyde dehydrogenase family protein)

MapMan bin: Amino acid metabolism > biosynthesis > aspartate family > aspartate-derived amino acids > aspartate-semialdehyde dehydrogenase
Identifier: 4.1.2.2.2
Parent bin: Amino acid metabolism > biosynthesis > aspartate family > aspartate-derived amino acids
